Pathway: Folate biosynthesis - Arthrobacter gengyunqii
KEGG pathway ageg00790
Organism: Arthrobacter gengyunqii (Prokaryotes > Bacteria > Actinomycetota > Arthrobacter)
The steps and any description are KEGG's general ones. This genome's genes are matched to them by orthology.
Class: Metabolism > Metabolism of cofactors and vitamins

Tetrahydrofolate biosynthesis, GTP => THF (module M00126, partly present):
(1) GTP => Formamidopyrimidine nucleoside triphosphate. GTP + H2O <=> Formamidopyrimidine nucleoside triphosphate (R00428, EC 3.5.4.16). Catalysed by GTP cyclohydrolase IA: folE (MUG94_00435).
(2) Formamidopyrimidine nucleoside triphosphate => 2,5-Diaminopyrimidine nucleoside triphosphate. Formamidopyrimidine nucleoside triphosphate + H2O <=> 2,5-Diaminopyrimidine nucleoside triphosphate + Formate (R05046, EC 3.5.4.16). Catalysed by GTP cyclohydrolase IA: folE.
(3) 2,5-Diaminopyrimidine nucleoside triphosphate <=> 2,5-Diamino-6-(5'-triphosphoryl-3',4'-trihydroxy-2'-oxopentyl)-amino-4-oxopyrimidine (R05048, EC 3.5.4.16). Catalysed by GTP cyclohydrolase IA: folE.
(4) 2,5-Diamino-6-(5'-triphosphoryl-3',4'-trihydroxy-2'-oxopentyl)-amino-4-oxopyrimidine => 7,8-Dihydroneopterin 3'-triphosphate. 7,8-Dihydroneopterin 3'-triphosphate + H2O <=> 2,5-Diamino-6-(5'-triphosphoryl-3',4'-trihydroxy-2'-oxopentyl)-amino-4-oxopyrimidine (R04639, EC 3.5.4.16). Catalysed by GTP cyclohydrolase IA: folE.
(5) 7,8-Dihydroneopterin 3'-triphosphate => Dihydroneopterin phosphate. Reaction R04638. No gene is listed for this step.
(6) Dihydroneopterin phosphate => 7,8-Dihydroneopterin. Reaction R04621. No gene is listed for this step.
(7) 7,8-Dihydroneopterin => 6-(Hydroxymethyl)-7,8-dihydropterin. 7,8-Dihydroneopterin <=> Glycolaldehyde + 6-(Hydroxymethyl)-7,8-dihydropterin (R03504, EC 4.1.2.25). Catalysed by 7,8-dihydroneopterin aldolase/epimerase/oxygenase: folB (MUG94_00445).
(8) 6-(Hydroxymethyl)-7,8-dihydropterin => 6-Hydroxymethyl-7,8-dihydropterin diphosphate. ATP + 6-(Hydroxymethyl)-7,8-dihydropterin <=> AMP + 6-Hydroxymethyl-7,8-dihydropterin diphosphate (R03503, EC 2.7.6.3). Catalysed by 2-amino-4-hydroxy-6-hydroxymethyldihydropteridine diphosphokinase: folK (MUG94_00450).
(9) From the product of step 7: 6-(Hydroxymethyl)-7,8-dihydropterin => Dihydropteroate. 6-(Hydroxymethyl)-7,8-dihydropterin + 4-Aminobenzoate <=> Dihydropteroate + H2O (R03066, EC 2.5.1.15). Catalysed by dihydropteroate synthase: folP (MUG94_00440).
(10) From the product of step 8: 6-Hydroxymethyl-7,8-dihydropterin diphosphate => Dihydropteroate. 6-Hydroxymethyl-7,8-dihydropterin diphosphate + 4-Aminobenzoate <=> Diphosphate + Dihydropteroate (R03067, EC 2.5.1.15). Catalysed by dihydropteroate synthase: folP.
(11) Dihydropteroate => Dihydrofolate. ATP + Dihydropteroate + L-Glutamate <=> ADP + Orthophosphate + Dihydrofolate (R02237, EC 6.3.2.12, 6.3.2.17). Catalysed by dihydrofolate synthase / folylpolyglutamate synthase: MUG94_10705.
(12) Dihydrofolate <=> Tetrahydrofolate. Tetrahydrofolate + NAD+ <=> Dihydrofolate + NADH + H+ (R00936, EC 1.5.1.3). Catalysed by dihydrofolate reductase: MUG94_13995. Alternatively: Tetrahydrofolate + NADP+ <=> Dihydrofolate + NADPH + H+ (R00939, EC 1.5.1.3). Catalysed by dihydrofolate reductase: MUG94_13995.

Molybdenum cofactor biosynthesis, GTP => molybdenum cofactor (module M00880, partly present):
(1) GTP => (8S)-3',8-Cyclo-7,8-dihydroguanosine 5'-triphosphate. GTP + S-Adenosyl-L-methionine + Reduced acceptor <=> (8S)-3',8-Cyclo-7,8-dihydroguanosine 5'-triphosphate + 5'-Deoxyadenosine + L-Methionine + Acceptor (R09394, EC 4.1.99.22). Catalysed by GTP 3',8-cyclase: moaA (MUG94_05765).
(2) (8S)-3',8-Cyclo-7,8-dihydroguanosine 5'-triphosphate => Precursor Z. (8S)-3',8-Cyclo-7,8-dihydroguanosine 5'-triphosphate + H2O <=> Precursor Z + Diphosphate (R11372, EC 4.6.1.17). Catalysed by cyclic pyranopterin monophosphate synthase: moaC (MUG94_05790).
(3) Precursor Z => Molybdopterin. Precursor Z + 2 Thiocarboxy-[sulfur-carrier protein] <=> Molybdopterin + 2 Sulfur-carrier protein (R09395, EC 2.8.1.12). Catalysed by molybdopterin synthase catalytic subunit: MUG94_05800.
(4) Molybdopterin => Adenylated molybdopterin. Reaction R09726. No gene is listed for this step.
(5) Adenylated molybdopterin => Molybdoenzyme molybdenum cofactor. Adenylated molybdopterin + Molybdate <=> Molybdoenzyme molybdenum cofactor + AMP + H2O (R09735, EC 2.10.1.1). Catalysed by molybdopterin molybdotransferase: MUG94_02550, MUG94_05785.

Further reactions:
  GTP => 2,5-Diamino-6-(5-phospho-D-ribosylamino)pyrimidin-4(3H)-one. GTP + 4 H2O <=> Formate + 2,5-Diamino-6-(5-phospho-D-ribosylamino)pyrimidin-4(3H)-one + 2 Orthophosphate (R00425, EC 3.5.4.25). Catalysed by GTP cyclohydrolase II: ribA (MUG94_07350).
  7,8-Dihydroneopterin => 7,8-Dihydroxanthopterin. 7,8-Dihydroneopterin + Oxygen <=> 7,8-Dihydroxanthopterin + Formate + Glycolaldehyde (R11037, EC 1.13.11.81). Catalysed by 7,8-dihydroneopterin aldolase/epimerase/oxygenase: folB.
  7,8-Dihydroneopterin <=> 7,8-Dihydromonapterin (R11073, EC 5.1.99.8). Catalysed by 7,8-dihydroneopterin aldolase/epimerase/oxygenase: folB.
  Dihydrofolate <=> Folate. Dihydrofolate + NAD+ <=> Folate + NADH + H+ (R02235, EC 1.5.1.3). Catalysed by dihydrofolate reductase: MUG94_13995.
  Folate => Tetrahydrofolate. Tetrahydrofolate + 2 NAD+ <=> Folate + 2 NADH + 2 H+ (R00937, EC 1.5.1.3). Catalysed by dihydrofolate reductase: MUG94_13995.
  Tetrahydrofolate <=> THF-L-glutamate. ATP + Tetrahydrofolate + L-Glutamate <=> ADP + Orthophosphate + THF-L-glutamate (R00942, EC 6.3.2.17). Catalysed by dihydrofolate synthase / folylpolyglutamate synthase: MUG94_10705.
  Folate => Tetrahydrofolate. Tetrahydrofolate + 2 NADP+ <=> Folate + 2 NADPH + 2 H+ (R00940, EC 1.5.1.3). Catalysed by dihydrofolate reductase: MUG94_13995.
  Dihydrofolate <=> Folate. Dihydrofolate + NADP+ <=> Folate + NADPH + H+ (R02236, EC 1.5.1.3). Catalysed by dihydrofolate reductase: MUG94_13995.
  7,8-Dihydrobiopterin => Tetrahydrobiopterin. Tetrahydrobiopterin + NADP+ <=> 7,8-Dihydrobiopterin + NADPH + H+ (R11765, EC 1.5.1.3). Catalysed by dihydrofolate reductase: MUG94_13995.
  Chorismate => 4-Amino-4-deoxychorismate. Chorismate + L-Glutamine <=> 4-Amino-4-deoxychorismate + L-Glutamate (R01716, EC 2.6.1.85). Catalysed by para-aminobenzoate synthetase component II: MUG94_00095; para-aminobenzoate synthetase: MUG94_15225.
  4-Amino-4-deoxychorismate => 4-Aminobenzoate. 4-Amino-4-deoxychorismate <=> 4-Aminobenzoate + Pyruvate (R05553, EC 4.1.3.38). Catalysed by 4-amino-4-deoxychorismate lyase: MUG94_15235.
  THF-polyglutamate <=> THF-polyglutamate. ATP + THF-polyglutamate(n) + L-Glutamate <=> ADP + Orthophosphate + THF-polyglutamate(n+1) (R04241, EC 6.3.2.17). Catalysed by dihydrofolate synthase / folylpolyglutamate synthase: MUG94_10705.
